Organism: Flavobacterium hydrophilum. Proteins placed by automatic annotation (unreviewed entries).

Sub-pathway: (S)-3-hydroxy-3-methylglutaryl-CoA from (R)-mevalonate
Step 1 of 1: hydroxymethylglutaryl-CoA reductase (EC 1.1.1.88). Genes: DMB68_11445 (A0A2V4C1W3)
  (R)-mevalonate + 2 NAD(+) + CoA = (3S)-3-hydroxy-3-methylglutaryl-CoA + 2 NADH + 2 H(+) [RHEA:14833]

Pathway: (R)-mevalonate degradation (metabolic intermediate metabolism) in Flavobacterium hydrophilum.
